Organism: Algibacter lectus. Proteins placed by automatic annotation (unreviewed entries).

Sub-pathway: glutaryl-CoA from L-lysine
Step 6 of 6: dihydrolipoyllysine-residue succinyltransferase (EC 2.3.1.61). Genes: DFQ06_1922 (A0A090WNW6)
  N(6)-[(R)-dihydrolipoyl]-L-lysyl-[protein] + succinyl-CoA = N(6)-[(R)-S(8)-succinyldihydrolipoyl]-L-lysyl-[protein] + CoA [RHEA:15213]

Pathway: L-lysine degradation via saccharopine pathway (amino-acid degradation) in Algibacter lectus.
